A KEGG organism pathway
Organism: Ectopseudomonas hydrolytica (Prokaryotes > Bacteria > other Gammaproteobacteria > Ectopseudomonas)
Derived from the reference map by orthology, which does not show that the pathway is active here.
Only part of this genome's gene assignments is listed here.

## Reaction sequence 1 (genes listed for only part of it)
1. Oxaloacetate => Phosphoenolpyruvate. ATP + Oxaloacetate <=> ADP + Phosphoenolpyruvate + CO2 (R00341, EC 4.1.1.49). Catalysed by phosphoenolpyruvate carboxykinase (ATP): NLY38_01895.
2. Phosphoenolpyruvate <=> 2-Phospho-D-glycerate. 2-Phospho-D-glycerate <=> Phosphoenolpyruvate + H2O (R00658, EC 4.2.1.11). Catalysed by enolase 1/2/3: eno (NLY38_07525).
3. 2-Phospho-D-glycerate <=> 3-Phospho-D-glycerate (R01518, EC 5.4.2.12). Catalysed by 2,3-bisphosphoglycerate-independent phosphoglycerate mutase: gpmI (NLY38_23480).
4. 3-Phospho-D-glycerate <=> 3-Phospho-D-glyceroyl phosphate. Reaction R01512.
5. 3-Phospho-D-glyceroyl phosphate <=> D-Glyceraldehyde 3-phosphate. D-Glyceraldehyde 3-phosphate + Orthophosphate + NAD+ <=> 3-Phospho-D-glyceroyl phosphate + NADH + H+ (R01061, EC 1.2.1.12). Catalysed by glyceraldehyde 3-phosphate dehydrogenase (phosphorylating): gap (NLY38_06600).
6. D-Glyceraldehyde 3-phosphate <=> Glycerone phosphate (R01015, EC 5.3.1.1). Catalysed by triosephosphate isomerase (TIM): tpiA (NLY38_20530).
7. Glycerone phosphate + D-Glyceraldehyde 3-phosphate <=> D-Fructose 1,6-bisphosphate. D-Fructose 1,6-bisphosphate <=> Glycerone phosphate + D-Glyceraldehyde 3-phosphate (R01068, EC 4.1.2.13). Catalysed by fructose-bisphosphate aldolase, class II: fba (NLY38_02240).
8. D-Fructose 1,6-bisphosphate => D-Fructose 6-phosphate. D-Fructose 1,6-bisphosphate + H2O <=> D-Fructose 6-phosphate + Orthophosphate (R00762, EC 3.1.3.11). Catalysed by fructose-1,6-bisphosphatase I: NLY38_02535.

## Reaction sequence 2
1. Pyruvate + Thiamin diphosphate => 2-(alpha-Hydroxyethyl)thiamine diphosphate. Pyruvate + Thiamin diphosphate <=> 2-(alpha-Hydroxyethyl)thiamine diphosphate + CO2 (R00014, EC 1.2.4.1). Catalysed by pyruvate dehydrogenase E1 component: aceE (NLY38_02860).
2. 2-(alpha-Hydroxyethyl)thiamine diphosphate + Enzyme N6-(lipoyl)lysine <=> [Dihydrolipoyllysine-residue acetyltransferase] S-acetyldihydrolipoyllysine + Thiamin diphosphate (R03270, EC 1.2.4.1). Catalysed by pyruvate dehydrogenase E1 component: aceE.
3. [Dihydrolipoyllysine-residue acetyltransferase] S-acetyldihydrolipoyllysine <=> Acetyl-CoA + Enzyme N6-(dihydrolipoyl)lysine. Acetyl-CoA + Enzyme N6-(dihydrolipoyl)lysine <=> CoA + [Dihydrolipoyllysine-residue acetyltransferase] S-acetyldihydrolipoyllysine (R02569, EC 2.3.1.12). Catalysed by pyruvate dehydrogenase E2 component (dihydrolipoyllysine-residue acetyltransferase): aceF (NLY38_02855).
* Alternative to steps 1-3: Pyruvate => Acetyl-CoA. Pyruvate + CoA + NAD+ <=> Acetyl-CoA + CO2 + NADH + H+ (R00209, EC 1.2.1.104). Catalysed by pyruvate dehydrogenase E1 component: aceE; dihydrolipoyl dehydrogenase: lpdA (NLY38_05685), lpdA (NLY38_10490), lpdA (NLY38_15340); pyruvate dehydrogenase E2 component (dihydrolipoyllysine-residue acetyltransferase): aceF.
4. Enzyme N6-(dihydrolipoyl)lysine <=> Enzyme N6-(lipoyl)lysine. Enzyme N6-(dihydrolipoyl)lysine + NAD+ <=> Enzyme N6-(lipoyl)lysine + NADH + H+ (R07618, EC 1.8.1.4). Catalysed by dihydrolipoyl dehydrogenase: lpdA.

## Reaction sequence 3 (genes listed for only part of it)
1. alpha-D-Glucose => alpha-D-Glucose 6-phosphate. Reaction R01786 or R02189 or R09085.
2. alpha-D-Glucose 6-phosphate <=> D-Fructose 6-phosphate (R13199, EC 5.3.1.9). Catalysed by glucose-6-phosphate isomerase: pgi (NLY38_20430).
3. D-Fructose 6-phosphate => D-Fructose 1,6-bisphosphate. Reaction R00756 or R05805.
4. D-Fructose 1,6-bisphosphate <=> Glycerone phosphate + D-Glyceraldehyde 3-phosphate. Reaction R01068 (fba), as in step 7 of reaction sequence 1.
5. Glycerone phosphate <=> D-Glyceraldehyde 3-phosphate. Reaction R01015 (tpiA), as in step 6 of reaction sequence 1.
6. D-Glyceraldehyde 3-phosphate <=> 3-Phospho-D-glyceroyl phosphate. Reaction R01061 (gap), as in step 5 of reaction sequence 1.
7. 3-Phospho-D-glyceroyl phosphate <=> 3-Phospho-D-glycerate. Reaction R01512.
8. 3-Phospho-D-glycerate <=> 2-Phospho-D-glycerate. Reaction R01518 (gpmI), as in step 3 of reaction sequence 1.
9. 2-Phospho-D-glycerate <=> Phosphoenolpyruvate. Reaction R00658 (eno), as in step 2 of reaction sequence 1.
10. Phosphoenolpyruvate => Pyruvate. ATP + Pyruvate <=> ADP + Phosphoenolpyruvate (R00200, EC 2.7.1.40). Catalysed by pyruvate kinase: pyk (NLY38_09105), pyk (NLY38_19065).

## Further reactions
* alpha-D-Glucose 6-phosphate <=> beta-D-Glucose 6-phosphate (R02739, EC 5.3.1.9). Catalysed by glucose-6-phosphate isomerase: pgi.
* alpha-D-Glucose 6-phosphate <=> beta-D-Fructose 6-phosphate (R02740, EC 5.3.1.9). Catalysed by glucose-6-phosphate isomerase: pgi.
* Pyruvate <=> Phosphoenolpyruvate. ATP + Pyruvate + H2O <=> AMP + Phosphoenolpyruvate + Orthophosphate (R00199, EC 2.7.9.2). Catalysed by pyruvate, water dikinase: ppsA (NLY38_13510).
* Acetate => Acetyl-CoA. ATP + Acetate + CoA <=> AMP + Diphosphate + Acetyl-CoA (R00235, EC 6.2.1.1). Catalysed by acetyl-CoA synthetase: acs (NLY38_07075), NLY38_13850, acs (NLY38_20435).
* Ethanol <=> Acetaldehyde. Ethanol + NAD+ <=> Acetaldehyde + NADH + H+ (R00754, EC 1.1.1.1). Catalysed by alcohol dehydrogenase: NLY38_01155; S-(hydroxymethyl)glutathione dehydrogenase / alcohol dehydrogenase: NLY38_07550; alcohol dehydrogenase, propanol-preferring: adhP (NLY38_00580).
* D-Glucose 1-phosphate <=> alpha-D-Glucose 6-phosphate (R00959, EC 5.4.2.2). Catalysed by phosphomannomutase / phosphoglucomutase: algC (NLY38_24135).
* Ethanol <=> Acetaldehyde. Ethanol + 2 Ferricytochrome c <=> 2 Ferrocytochrome c + Acetaldehyde + 2 H+ (R05198, EC 1.1.2.8). Catalysed by alcohol dehydrogenase (cytochrome c): NLY38_14680, exaA (NLY38_14710).

This pathway is Glycolysis / Gluconeogenesis - Ectopseudomonas hydrolytica.
KEGG pathway phf00010
Class: Metabolism > Carbohydrate metabolism

Glycolysis is the process of converting glucose into pyruvate and generating small amounts of ATP (energy) and NADH (reducing power). It is a central pathway that produces important precursor metabolites: six-carbon compounds of glucose-6P and fructose-6P and three-carbon compounds of glycerone-P, glyceraldehyde-3P, glycerate-3P, phosphoenolpyruvate, and pyruvate. Acetyl-CoA, another important precursor metabolite, is produced by oxidative decarboxylation of pyruvate. When the enzyme genes of this pathway are examined in completely sequenced genomes, the reaction steps of three-carbon compounds from glycerone-P to pyruvate form a conserved core module, which is found in almost all organisms and which sometimes contains operon structures in bacterial genomes. Gluconeogenesis is a synthesis pathway of glucose from noncarbohydrate precursors. It is essentially a reversal of glycolysis with minor variations of alternative paths.

## Modules complete in this genome
* Glycolysis, core module involving three-carbon compounds (M00002)
* Gluconeogenesis, oxaloacetate => fructose-6P (M00003)
* Pyruvate oxidation, pyruvate => acetyl-CoA (M00307)
